AMP biosynthesis via de novo pathway in Paralysiella testudinis

Class: Purine metabolism. Proteins placed by automatic annotation (unreviewed entries).

Sub-pathway: AMP from IMP
Step 1 of 2: adenylosuccinate synthase (EC 6.3.4.4). Genes: purA (JQU52_11660, A0A892ZFV9)
  IMP + L-aspartate + GTP = N(6)-(1,2-dicarboxyethyl)-AMP + GDP + phosphate + 2 H(+) [RHEA:15753]
Step 2 of 2: adenylosuccinate lyase (EC 4.3.2.2). Genes: purB (JQU52_02375, A0A892ZH79)
  (2S)-2-[5-amino-1-(5-phospho-beta-D-ribosyl)imidazole-4-carboxamido]succinate = 5-amino-1-(5-phospho-beta-D-ribosyl)imidazole-4-carboxamide + fumarate [RHEA:23920]
  N(6)-(1,2-dicarboxyethyl)-AMP = fumarate + AMP [RHEA:16853]
